L-phenylalanine biosynthesis in Verminephrobacter eiseniae EF01-2

Class: Amino-acid biosynthesis. Proteins placed by automatic annotation (unreviewed entries).

Sub-pathway: phenylpyruvate from prephenate
Step 1 of 1: prephenate dehydratase (EC 4.2.1.51); chorismate mutase (EC 5.4.99.5). Genes: Veis_3121 (A1WMJ5)
  prephenate + H(+) = 3-phenylpyruvate + CO2 + H2O [RHEA:21648]
  chorismate = prephenate [RHEA:13897]
